Lipoprotein biosynthesis (signal peptide cleavage) in Streptomyces prasinopilosus

Class: Protein modification. Proteins placed by automatic annotation (unreviewed entries).

Other members. Genes: lspA (SAMN05216505_101895, A0A1G6K0C6)
